# Cytoskeleton organisation > microtubular network > microtubule Tubulin heterodimer formation > Augmin gamma-Tubulin Ring Complex recruiting complex > component AUG2

Organism: Hordeum vulgare
Source: MapMan bin assignment (PLAZA 5.0)

Genes assigned to this bin (2):
- Horvu_MOREX_7H01G631800
- Horvu_MOREX_7H01G632700

Identifier: 20.1.2.2.2
Parent bin: Cytoskeleton organisation > microtubular network > microtubule Tubulin heterodimer formation > Augmin gamma-Tubulin Ring Complex recruiting complex
